# Acarbose and validamycin biosynthesis - Shewanella litorisediminis
KEGG pathway slit00525
Organism: Shewanella litorisediminis (Prokaryotes > Bacteria > other Gammaproteobacteria > Shewanella)
Genes are placed on KEGG's reference pathway by orthology. The organism may not use every step.
Class: Metabolism > Biosynthesis of other secondary metabolites

Reactions
  D-Glucose 1-phosphate => dTDP-glucose. dTTP + D-Glucose 1-phosphate <=> Diphosphate + dTDP-glucose (R02328, EC 2.7.7.24). Catalysed by glucose-1-phosphate thymidylyltransferase: rfbA (JQC75_11520).
  dTDP-glucose => dTDP-4-oxo-6-deoxy-D-glucose. dTDP-glucose <=> dTDP-4-oxo-6-deoxy-D-glucose + H2O (R06513, EC 4.2.1.46). Catalysed by dTDP-glucose 4,6-dehydratase: JQC75_11530.
